Pyruvate fermentation to lactate in Carnobacterium alterfunditum

Class: Fermentation. Proteins placed by automatic annotation (unreviewed entries).

Sub-pathway: (S)-lactate from pyruvate
Step 1 of 1: L-lactate dehydrogenase (EC 1.1.1.27). Genes: ldh (SAMN05878443_0562, A0A1N6FEC4)
  (S)-lactate + NAD(+) = pyruvate + NADH + H(+) [RHEA:23444]
